# RNA biosynthesis > RNA polymerase II-dependent transcription > RNA polymerase-II phosphorylation/dephosphorylation > CTDK-I protein kinase complex > T-class cyclin regulatory component

Organism: Selaginella moellendorffii
Source: MapMan bin assignment (PLAZA 5.0)

Genes assigned to this bin (1):
- SMO364G0238

Identifier: 15.3.2.1.2
Parent bin: RNA biosynthesis > RNA polymerase II-dependent transcription > RNA polymerase-II phosphorylation/dephosphorylation > CTDK-I protein kinase complex
